Biotin biosynthesis in Vreelandella aquamarina

Class: Cofactor biosynthesis. Proteins placed by automatic annotation (unreviewed entries).

Sub-pathway: 7,8-diaminononanoate from 8-amino-7-oxononanoate (SAM route)
Step 1 of 1: adenosylmethionine--8-amino-7-oxononanoate transaminase (EC 2.6.1.62). Genes: bioA (HMEPL2_31000, A0A6F8XFR8)
  (8S)-8-amino-7-oxononanoate + S-adenosyl-L-methionine = S-adenosyl-4-methylsulfanyl-2-oxobutanoate + (7R,8S)-7,8-diammoniononanoate [RHEA:16861]

Sub-pathway: biotin from 7,8-diaminononanoate
Step 1 of 2: dethiobiotin synthase (EC 6.3.3.3). Genes: bioD (HMEPL2_31010, A0A6F8XGR2)
  (7R,8S)-7,8-diammoniononanoate + CO2 + ATP = (4R,5S)-dethiobiotin + ADP + phosphate + 3 H(+) [RHEA:15805]
Step 2 of 2: biotin synthase (EC 2.8.1.6). Genes: bioB (HMEPL2_31050, A0A6F8XG43)
  (4R,5S)-dethiobiotin + (sulfur carrier)-SH + 2 reduced [2Fe-2S]-[ferredoxin] + 2 S-adenosyl-L-methionine = (sulfur carrier)-H + biotin + 2 5'-deoxyadenosine + 2 L-methionine + 2 oxidized [2Fe-2S]-[ferredoxin] [RHEA:22060]

Not placed at a step:
Member: malonyl-[acyl-carrier protein] O-methyltransferase (EC 2.1.1.197). Genes: bioC (HMEPL2_31020, A0A6F8XED2)
  malonyl-[ACP] + S-adenosyl-L-methionine = malonyl-[ACP] methyl ester + S-adenosyl-L-homocysteine [RHEA:17105]
Member: 8-amino-7-oxononanoate synthase (EC 2.3.1.47). Genes: bioF (HMEPL2_31040, A0A6F8XGQ4)
  6-carboxyhexanoyl-[ACP] + L-alanine + H(+) = (8S)-8-amino-7-oxononanoate + holo-[ACP] + CO2 [RHEA:42288]
